Malonyl-CoA biosynthesis in Marinobacter salinexigens

Class: Lipid metabolism. Proteins placed by automatic annotation (unreviewed entries).

Sub-pathway: malonyl-CoA from acetyl-CoA
Step 1 of 1: biotin carboxylase (EC 6.3.4.14). Genes: accC (FWJ25_00680, A0A5B0VNB1), FWJ25_04210 (A0A5B0VNQ9)
  N(6)-biotinyl-L-lysyl-[protein] + hydrogencarbonate + ATP = N(6)-carboxybiotinyl-L-lysyl-[protein] + ADP + phosphate + H(+) [RHEA:13501]
Step 1 of 1: acetyl-CoA carboxytransferase (EC 2.1.3.15). Genes: accA (FWJ25_09800, A0A5B0VHL8), accD (FWJ25_07080, A0A5B0VKZ2)
  N(6)-carboxybiotinyl-L-lysyl-[protein] + acetyl-CoA = N(6)-biotinyl-L-lysyl-[protein] + malonyl-CoA [RHEA:54728]
